Hydrogen sulfide biosynthesis in Thalassovita mangrovi

Class: Sulfur metabolism. Proteins placed by automatic annotation (unreviewed entries).

Sub-pathway: sulfite from sulfate
Step 1 of 3: sulfate adenylyltransferase (EC 2.7.7.4); adenylyl-sulfate kinase (EC 2.7.1.25). Genes: cysC (GR167_15365, A0A6L8LKX4)
  sulfate + ATP + H(+) = adenosine 5'-phosphosulfate + diphosphate [RHEA:18133]
  adenosine 5'-phosphosulfate + ATP = 3'-phosphoadenylyl sulfate + ADP + H(+) [RHEA:24152]
